Toluene degradation in Mycobacterium marseillense
Subsystem of 701042.4 (emmamglass/ProbioticsAndWomensHealth), a genome-scale metabolic model of Mycobacterium marseillense. It holds 5 reactions and 19 genes.
The model file names no subsystems; reactions are grouped by the subsystem or pathway that their identifiers have in BiGG, VMH, KEGG or MetaCyc, so a group may be only a fragment of its pathway.
The model names genes by KEGG entries, such as mmal:CKJ54_11550. These are probably homologs, not this organism's own genes.

1. R05599 (rxn30972_c), EC 4.2.1.-
   E-Phenylitaconyl-CoA + H2O <-> (Hydroxymethylphenyl)succinyl-CoA  (cytosol)
   Genes: mmal:CKJ54_11550 or tbh:Tbon_00390 or amyy:YIM_21815 or smic:SmB9_10450 or fal:FRAAL3397

2. Dienelactone Hydrolase (rxn16084_c), EC 3.1.1.45
   2-Chloro-5-methyl-cis-dienelactone + H2O <-> 2-Chloro-5-methylmaleylacetate + H+  (cytosol)
   Genes: mmal:CKJ54_11055 or mmal:CKJ54_16295 or mfa:Mfla_2602 or kal:KALB_5842 or mmal:CKJ54_05290 or tpx:Turpa_0281

3. Dienelactone Hydrolase (rxn16082_c), EC 3.1.1.45
   3-Chloro-2-methylmaleylacetate + H+ -> 3-Chloro-2-methyldienelactone + H2O  (cytosol)
   Genes: mmal:CKJ54_11055 or mmal:CKJ54_16295 or mfa:Mfla_2602 or kal:KALB_5842 or mmal:CKJ54_05290 or tpx:Turpa_0281

4. rxn03867 (rxn03867_c), EC 2.3.1.-, 2.3.1.M17
   Benzoylsuccinyl-CoA + CoA <-> Succinyl-CoA + Benzoyl-CoA  (cytosol)
   Genes: tcl:Tchl_1385 or azi:AzCIB_4526

5. rxn03868 (rxn03868_c), EC 2.8.3.15
   Benzylsuccinate + Succinyl-CoA <-> Benzylsuccinyl-CoA + Succinate  (cytosol)
   Genes: amq:AMETH_4630 or chre:IE160_04120 or bue:BRPE67_CCDS05380 or dgi:Desgi_0646 or hdh:G5B40_14185 or bbr:BB4334

Genes: amq:AMETH_4630, chre:IE160_04120, bue:BRPE67_CCDS05380, dgi:Desgi_0646, hdh:G5B40_14185, bbr:BB4334, mmal:CKJ54_11550, tbh:Tbon_00390, amyy:YIM_21815, smic:SmB9_10450, fal:FRAAL3397, mmal:CKJ54_11055, mmal:CKJ54_16295, mfa:Mfla_2602, kal:KALB_5842, mmal:CKJ54_05290, tpx:Turpa_0281, tcl:Tchl_1385, azi:AzCIB_4526